Organism: Solanum tuberosum
Source: MapMan bin assignment (Mercator4 v7, UniTato)

Genes assigned to this bin (6):
Soltu.DM.10G002500, Sotub12g026080, PGSC0003DMG400002037, Soltu.DM.07G020120, Sotub12g028590, Soltu.DM.07G020130

MapMan bin: 4 > 6 > 8 > 4 > 1
Identifier: 4.6.8.4.1
Parent bin: Amino acid metabolism > amino acid degradation > aromatic amino acids > tyrosine degradation
